Organism: Aeromonas diversa CDC 2478-85. Proteins placed by automatic annotation (unreviewed entries).

Member: cellulose synthase (UDP-forming) (EC 2.4.1.12). Genes: bcsA (G114_00105, N9U5Z5)
  [(1->4)-beta-D-glucosyl](n) + UDP-alpha-D-glucose = [(1->4)-beta-D-glucosyl](n+1) + UDP + H(+) [RHEA:19929]
Other members. Genes: G114_00110 (N9U5U7), G114_00120 (N9VEW7)

Pathway: bacterial cellulose biosynthesis (glycan metabolism) in Aeromonas diversa CDC 2478-85.
